# Histidine metabolism - Aminirod propionatiphilus
KEGG pathway aprp00340
Organism: Aminirod propionatiphilus (Prokaryotes > Bacteria > Synergistota > Aminirod)
The steps and any description are KEGG's general ones. This genome's genes are matched to them by orthology.
Class: Metabolism > Amino acid metabolism

Histidine degradation, histidine => N-formiminoglutamate => glutamate (module M00045, complete in this genome)
(1) L-Histidine => Urocanate. L-Histidine <=> Urocanate + Ammonia (R01168, EC 4.3.1.3). Catalysed by histidine ammonia-lyase: KIH16_04020, hutH (KIH16_06750), KIH16_12170.
(2) Urocanate => 4-Imidazolone-5-propanoate. 4-Imidazolone-5-propanoate <=> Urocanate + H2O (R02914, EC 4.2.1.49). Catalysed by urocanate hydratase: KIH16_03975.
(3) 4-Imidazolone-5-propanoate => N-Formimino-L-glutamate. 4-Imidazolone-5-propanoate + H2O <=> N-Formimino-L-glutamate (R02288, EC 3.5.2.7). Catalysed by imidazolonepropionase: hutI (KIH16_01650).
(4) N-Formimino-L-glutamate => N-Formyl-L-glutamate. Reaction R02286. No gene is listed for this step.
(5) N-Formyl-L-glutamate => L-Glutamate. Reaction R00525. No gene is listed for this step.
* Alternative to steps 4-5: N-Formimino-L-glutamate => L-Glutamate. N-Formimino-L-glutamate + H2O <=> L-Glutamate + Formamide (R02285, EC 3.5.3.8). Catalysed by formiminoglutamase: KIH16_04945. Alternatively: 5-Formiminotetrahydrofolate + L-Glutamate <=> Tetrahydrofolate + N-Formimino-L-glutamate (R02287, EC 2.1.2.5). Catalysed by glutamate formiminotransferase / 5-formyltetrahydrofolate cyclo-ligase: ftcD (KIH16_01655).

Histidine biosynthesis, PRPP => histidine (module M00026, partly present)
(1) 5-Phospho-alpha-D-ribose 1-diphosphate <=> 1-(5-Phospho-D-ribosyl)-ATP. 1-(5-Phospho-D-ribosyl)-ATP + Diphosphate <=> ATP + 5-Phospho-alpha-D-ribose 1-diphosphate (R01071, EC 2.4.2.17). Catalysed by ATP phosphoribosyltransferase: KIH16_08460; ATP phosphoribosyltransferase regulatory subunit: KIH16_08455.
(2) 1-(5-Phospho-D-ribosyl)-ATP => Phosphoribosyl-AMP. 1-(5-Phospho-D-ribosyl)-ATP + H2O <=> Phosphoribosyl-AMP + Diphosphate (R04035, EC 3.6.1.31). Catalysed by phosphoribosyl-AMP cyclohydrolase / phosphoribosyl-ATP pyrophosphohydrolase: KIH16_08485.
(3) Phosphoribosyl-AMP => 5-(5-Phospho-D-ribosylaminoformimino)-1-(5-phosphoribosyl)-imidazole-4-carboxamide. Phosphoribosyl-AMP + H2O <=> 5-(5-Phospho-D-ribosylaminoformimino)-1-(5-phosphoribosyl)-imidazole-4-carboxamide (R04037, EC 3.5.4.19). Catalysed by phosphoribosyl-AMP cyclohydrolase / phosphoribosyl-ATP pyrophosphohydrolase: KIH16_08485.
(4) 5-(5-Phospho-D-ribosylaminoformimino)-1-(5-phosphoribosyl)-imidazole-4-carboxamide <=> N-(5'-Phospho-D-1'-ribulosylformimino)-5-amino-1-(5''-phospho-D-ribosyl)-4-imidazolecarboxamide (R04640, EC 5.3.1.16). Catalysed by phosphoribosylformimino-5-aminoimidazole carboxamide ribotide isomerase: KIH16_08475.
(5) N-(5'-Phospho-D-1'-ribulosylformimino)-5-amino-1-(5''-phospho-D-ribosyl)-4-imidazolecarboxamide => D-erythro-1-(Imidazol-4-yl)glycerol 3-phosphate. N-(5'-Phospho-D-1'-ribulosylformimino)-5-amino-1-(5''-phospho-D-ribosyl)-4-imidazolecarboxamide + L-Glutamine <=> D-erythro-1-(Imidazol-4-yl)glycerol 3-phosphate + 1-(5'-Phosphoribosyl)-5-amino-4-imidazolecarboxamide + L-Glutamate (R04558, EC 4.3.2.10). Catalysed by imidazole glycerol-phosphate synthase subunit HisF: hisF (KIH16_08480); imidazole glycerol-phosphate synthase subunit HisH: hisH (KIH16_08470).
(6) D-erythro-1-(Imidazol-4-yl)glycerol 3-phosphate => 3-(Imidazol-4-yl)-2-oxopropyl phosphate. D-erythro-1-(Imidazol-4-yl)glycerol 3-phosphate <=> 3-(Imidazol-4-yl)-2-oxopropyl phosphate + H2O (R03457, EC 4.2.1.19). Catalysed by imidazoleglycerol-phosphate dehydratase: KIH16_08465.
(7) 3-(Imidazol-4-yl)-2-oxopropyl phosphate <=> L-Histidinol phosphate. L-Histidinol phosphate + 2-Oxoglutarate <=> 3-(Imidazol-4-yl)-2-oxopropyl phosphate + L-Glutamate (R03243, EC 2.6.1.9). Catalysed by histidinol-phosphate aminotransferase: KIH16_06295, hisC (KIH16_06860), hisC (KIH16_14015).
(8) L-Histidinol phosphate => L-Histidinol. Reaction R03013. No gene is listed for this step.
(9) L-Histidinol => L-Histidinal. Reaction R03012. No gene is listed for this step.
(10) L-Histidinal => L-Histidine. Reaction R01163. No gene is listed for this step.

Modules complete in this genome
* Histidine degradation, histidine => N-formiminoglutamate => glutamate (M00045)
